Organism: Solanum lycopersicum
Source: MapMan bin assignment (MapMan store resource 539)

Genes assigned to this bin (3):
- LOC101246777 (methionine aminopeptidase 1D, chloroplastic/mitochondrial)
- LOC101248238 (methionine aminopeptidase 1A)
- LOC101264420 (methionine aminopeptidase 1B, chloroplastic)

MapMan bin: Protein homeostasis > proteolysis > metallopeptidase activities > aminopeptidase activities > M24-class aminopeptidase activities > methionyl aminopeptidase (MAP1)
Identifier: 19.4.5.6.5.2
Parent bin: Protein homeostasis > proteolysis > metallopeptidase activities > aminopeptidase activities > M24-class aminopeptidase activities
